L-asparagine biosynthesis in Bacteroides nordii CL02T12C05

Class: Amino-acid biosynthesis. Proteins placed by automatic annotation (unreviewed entries).

Sub-pathway: L-asparagine from L-aspartate (ammonia route)
Step 1 of 1: aspartate--ammonia ligase (EC 6.3.1.1). Genes: asnA (HMPREF1068_03706, I9RR19)
  L-aspartate + NH4(+) + ATP = L-asparagine + AMP + diphosphate + H(+) [RHEA:11372]
